# Carbohydrate metabolism > starch metabolism > degradation > phosphorylation

Organism: Eragrostis curvula
Source: MapMan bin assignment (PLAZA 5.0)

Carbohydrate metabolism > starch metabolism > degradation > phosphorylation > glucan, water dikinase (GWD) (3):
EJB05_21855, EJB05_44793, EJB05_44798

Carbohydrate metabolism > starch metabolism > degradation > phosphorylation > phosphoglucan, water dikinase (PWD) (1):
EJB05_01972

Carbohydrate metabolism > starch metabolism > degradation > phosphorylation > dikinase regulator (ESV1) (1):
EJB05_08125

Identifier: 3.2.3.1
Parent bin: Carbohydrate metabolism > starch metabolism > degradation
Child terms with annotated genes: Carbohydrate metabolism > starch metabolism > degradation > phosphorylation > glucan, water dikinase (GWD) (3); Carbohydrate metabolism > starch metabolism > degradation > phosphorylation > phosphoglucan, water dikinase (PWD) (1); Carbohydrate metabolism > starch metabolism > degradation > phosphorylation > dikinase regulator (ESV1) (1)
